# Phenylalanine, tyrosine and tryptophan biosynthesis - Thermodesulfobacterium commune
KEGG pathway tcm00400
Organism: Thermodesulfobacterium commune (Prokaryotes > Bacteria > Thermodesulfobacteriota > Thermodesulfobacterium)
Projected from a reference pathway through KEGG orthologs, so not all of it need apply to this organism.
Class: Metabolism > Amino acid metabolism

[Tryptophan biosynthesis, chorismate => tryptophan (module M00023, complete in this genome)]
(1) Chorismate => Anthranilate. Chorismate + Ammonia <=> Anthranilate + Pyruvate + H2O (R00985, EC 4.1.3.27). Catalysed by anthranilate synthase component I: HL41_07200; anthranilate synthase component II: HL41_07195. Alternatively: Chorismate + L-Glutamine <=> Anthranilate + Pyruvate + L-Glutamate (R00986, EC 4.1.3.27). Catalysed by anthranilate synthase component I: HL41_07200; anthranilate synthase component II: HL41_07195.
(2) Anthranilate <=> N-(5-Phospho-D-ribosyl)anthranilate. N-(5-Phospho-D-ribosyl)anthranilate + Diphosphate <=> Anthranilate + 5-Phospho-alpha-D-ribose 1-diphosphate (R01073, EC 2.4.2.18). Catalysed by anthranilate phosphoribosyltransferase: trpD (HL41_06605).
(3) N-(5-Phospho-D-ribosyl)anthranilate <=> 1-(2-Carboxyphenylamino)-1-deoxy-D-ribulose 5-phosphate (R03509, EC 5.3.1.24). Catalysed by phosphoribosylanthranilate isomerase: HL41_04755.
(4) 1-(2-Carboxyphenylamino)-1-deoxy-D-ribulose 5-phosphate <=> Indoleglycerol phosphate. 1-(2-Carboxyphenylamino)-1-deoxy-D-ribulose 5-phosphate <=> Indoleglycerol phosphate + CO2 + H2O (R03508, EC 4.1.1.48). Catalysed by indole-3-glycerol phosphate synthase: HL41_04055.
(5) Indoleglycerol phosphate <=> L-Tryptophan. L-Serine + Indoleglycerol phosphate <=> L-Tryptophan + D-Glyceraldehyde 3-phosphate + H2O (R02722, EC 4.2.1.20). Catalysed by tryptophan synthase alpha chain: HL41_07965; tryptophan synthase beta chain: HL41_07960.

[Shikimate pathway, phosphoenolpyruvate + erythrose-4P => chorismate (module M00022, partly present)]
(1) Phosphoenolpyruvate + D-Erythrose 4-phosphate => 2-Dehydro-3-deoxy-D-arabino-heptonate 7-phosphate. Phosphoenolpyruvate + D-Erythrose 4-phosphate + H2O <=> 2-Dehydro-3-deoxy-D-arabino-heptonate 7-phosphate + Orthophosphate (R01826, EC 2.5.1.54). Catalysed by 3-deoxy-7-phosphoheptulonate synthase: HL41_07910.
(2) 2-Dehydro-3-deoxy-D-arabino-heptonate 7-phosphate => 3-Dehydroquinate. 2-Dehydro-3-deoxy-D-arabino-heptonate 7-phosphate <=> 3-Dehydroquinate + Orthophosphate (R03083, EC 4.2.3.4). Catalysed by 3-dehydroquinate synthase: HL41_07970.
(3) 3-Dehydroquinate <=> 3-Dehydroshikimate. Reaction R03084. No gene is listed for this step.
(4) 3-Dehydroshikimate <=> Shikimate. Shikimate + NADP+ <=> 3-Dehydroshikimate + NADPH + H+ (R02413, EC 1.1.1.25). Catalysed by shikimate dehydrogenase: HL41_01950.
(5) Shikimate => Shikimate 3-phosphate. ATP + Shikimate <=> ADP + Shikimate 3-phosphate (R02412, EC 2.7.1.71). Catalysed by shikimate kinase: HL41_01960.
(6) Shikimate 3-phosphate <=> 5-O-(1-Carboxyvinyl)-3-phosphoshikimate. Phosphoenolpyruvate + Shikimate 3-phosphate <=> Orthophosphate + 5-O-(1-Carboxyvinyl)-3-phosphoshikimate (R03460, EC 2.5.1.19). Catalysed by 3-phosphoshikimate 1-carboxyvinyltransferase: HL41_01955.
(7) 5-O-(1-Carboxyvinyl)-3-phosphoshikimate => Chorismate. 5-O-(1-Carboxyvinyl)-3-phosphoshikimate <=> Chorismate + Orthophosphate (R01714, EC 4.2.3.5). Catalysed by chorismate synthase: HL41_00315.

[Tyrosine biosynthesis, chorismate => HPP => tyrosine (module M00025, partly present)]
(1) Chorismate <=> Prephenate (R01715, EC 5.4.99.5). Catalysed by chorismate mutase / prephenate dehydratase: HL41_02040.
(2) Prephenate <=> 3-(4-Hydroxyphenyl)pyruvate. Prephenate + NAD+ <=> 3-(4-Hydroxyphenyl)pyruvate + CO2 + NADH + H+ (R01728, EC 1.3.1.12). Catalysed by prephenate dehydrogenase: HL41_04705.
(3) 3-(4-Hydroxyphenyl)pyruvate <=> L-Tyrosine. L-Tyrosine + 2-Oxoglutarate <=> 3-(4-Hydroxyphenyl)pyruvate + L-Glutamate (R00734, EC 2.6.1.1, 2.6.1.9). Catalysed by aspartate aminotransferase: HL41_04290; histidinol-phosphate aminotransferase: HL41_02880; aspartate aminotransferase: HL41_01730.

[Further reactions]
Prephenate => Phenylpyruvate. Prephenate <=> Phenylpyruvate + H2O + CO2 (R01373, EC 4.2.1.51). Catalysed by chorismate mutase / prephenate dehydratase: HL41_02040.
Phenylpyruvate <=> L-Phenylalanine. L-Phenylalanine + 2-Oxoglutarate <=> Phenylpyruvate + L-Glutamate (R00694, EC 2.6.1.1, 2.6.1.9). Catalysed by aspartate aminotransferase: HL41_04290; histidinol-phosphate aminotransferase: HL41_02880; aspartate aminotransferase: HL41_01730.
L-Arogenate => L-Phenylalanine. L-Arogenate <=> L-Phenylalanine + H2O + CO2 (R00691, EC 4.2.1.51). Catalysed by chorismate mutase / prephenate dehydratase: HL41_02040.
Indoleglycerol phosphate <=> Indole. Indoleglycerol phosphate <=> Indole + D-Glyceraldehyde 3-phosphate (R02340, EC 4.2.1.20). Catalysed by tryptophan synthase alpha chain: HL41_07965; tryptophan synthase beta chain: HL41_07960.
Indole => L-Tryptophan. L-Serine + Indole <=> L-Tryptophan + H2O (R00674, EC 4.2.1.20). Catalysed by tryptophan synthase alpha chain: HL41_07965; tryptophan synthase beta chain: HL41_07960.

[Compounds on the reference map, across all species]
Phosphoenolpyruvate; L-Tryptophan; L-Phenylalanine; L-Tyrosine; Anthranilate; 5-Phospho-alpha-D-ribose 1-diphosphate; Phenylpyruvate; 3,4-Dihydroxybenzoate; Chorismate; Prephenate; D-Erythrose 4-phosphate; Quinate; D-Fructose 1,6-bisphosphate; L-Aspartate 4-semialdehyde; Indole; Shikimate; 3-Hydroxybenzoate; L-Arogenate; 3-Dehydroquinate; D-Fructose 1-phosphate; 3-(4-Hydroxyphenyl)pyruvate; 5-O-(1-Carboxyvinyl)-3-phosphoshikimate; 1-(2-Carboxyphenylamino)-1-deoxy-D-ribulose 5-phosphate; 3-Dehydroshikimate; Shikimate 3-phosphate; Indoleglycerol phosphate; N-(5-Phospho-D-ribosyl)anthranilate; 2-Dehydro-3-deoxy-D-arabino-heptonate 7-phosphate; 6-Deoxy-5-ketofructose 1-phosphate; 2-Amino-3,7-dideoxy-D-threo-hept-6-ulosonic acid; L-Homophenylalanine; 2-Oxo-4-phenylbutyric acid; 2-Benzylmalic acid; 3-Benzylmalic acid; (4R,5R)-4,5-Dihydroxycyclohexa-1(6),2-diene-1-carboxylate

[Modules complete in this genome]
Tryptophan biosynthesis, chorismate => tryptophan (M00023)

[Related pathways]
Glycolysis / Gluconeogenesis; Pentose phosphate pathway; Ubiquinone and other terpenoid-quinone biosynthesis; Tyrosine metabolism; Phenylalanine metabolism; Carbon fixation by Calvin cycle; Folate biosynthesis
